Organism: Oryza sativa ssp. japonica
Source: MapMan bin assignment (PLAZA 5.0)

Chorismate mutase (4):
- LOC4352624 (chorismate mutase 1, chloroplastic)
- LOC4328508 (chorismate mutase 2, cytosolic)
- LOC4326889 (chorismate mutase 1, chloroplastic)
- LOC4345690 (chorismate mutase 2, cytosolic)

Prephenate aminotransferase (1):
LOC4324941

Arogenate dehydrogenase (3):
LOC107277437, LOC4342026, LOC4341232

Arogenate dehydratase (7):
LOC4332477, LOC4335756, LOC4344396, LOC4347875, LOC4347877, LOC4349157, LOC9268104

MapMan bin: Amino acid metabolism > biosynthesis > shikimate family > phenylalanine and tyrosine
Identifier: 4.1.5.2
Parent bin: Amino acid metabolism > biosynthesis > shikimate family
Child terms with annotated genes: Amino acid metabolism > biosynthesis > shikimate family > phenylalanine and tyrosine > chorismate mutase (4); Amino acid metabolism > biosynthesis > shikimate family > phenylalanine and tyrosine > prephenate aminotransferase (PPA-AT) (1); Amino acid metabolism > biosynthesis > shikimate family > phenylalanine and tyrosine > arogenate dehydrogenase (ADH) (3); Amino acid metabolism > biosynthesis > shikimate family > phenylalanine and tyrosine > arogenate dehydratase (ADT) (7)
